AMP biosynthesis via salvage pathway in Pseudomonas putida

Class: Purine metabolism. Proteins placed by automatic annotation (unreviewed entries).

Sub-pathway: AMP from ADP
Step 1 of 1: adenylate kinase (EC 2.7.4.3). Genes: adk (KF715C_ch12350, A0A1L7N8L0)
  AMP + ATP = 2 ADP [RHEA:12973]

Sub-pathway: AMP from adenine
Step 1 of 1: adenine phosphoribosyltransferase (EC 2.4.2.7). Genes: apt (KF715C_ch42120, A0A059UV96)
  AMP + diphosphate = 5-phospho-alpha-D-ribose 1-diphosphate + adenine [RHEA:16609]
